Organism: Prasinoderma coloniale
Source: MapMan bin assignment (PLAZA 5.0)

Genes assigned to this bin (1):
- PRCOL_00002464

MapMan bin: Protein homeostasis > proteolysis > serine-type peptidase activities > chloroplast Clp-type protease complex > chaperone component ClpC
Identifier: 19.4.2.9.4
Parent bin: Protein homeostasis > proteolysis > serine-type peptidase activities > chloroplast Clp-type protease complex
